Organism: Brassica napus
Source: MapMan bin assignment (PLAZA 5.0)

Genes assigned to this bin (6):
A01p35480, A04p11060, A09p14390, A09p14650, C09p17310, C09p17730

MapMan bin: Protein biosynthesis > organelle machinery > plastidial ribosome > small ribosomal subunit proteome > component psRPS6
Identifier: 17.7.2.2.6
Parent bin: Protein biosynthesis > organelle machinery > plastidial ribosome > small ribosomal subunit proteome
